Organism: Roseovarius indicus. Proteins placed by automatic annotation (unreviewed entries).

Sub-pathway: XMP from IMP
Step 1 of 1: IMP dehydrogenase (EC 1.1.1.205). Genes: guaB (XM52_09315, A0A0T5PB29)
  IMP + NAD(+) + H2O = XMP + NADH + H(+) [RHEA:11708]

Pathway: XMP biosynthesis via de novo pathway (purine metabolism) in Roseovarius indicus.
